Nitrate reduction (assimilation) in Fusarium longipes

Class: Nitrogen metabolism. Proteins placed by automatic annotation (unreviewed entries).

Member: nitrite reductase [NAD(P)H] (EC 1.7.1.4); nitrite reductase (NADH) (EC 1.7.1.15). Genes: FLONG3_963 (A0A395T849)
  NH4(+) + 3 NAD(+) + 2 H2O = nitrite + 3 NADH + 5 H(+) [RHEA:24628]
  NH4(+) + 3 NADP(+) + 2 H2O = nitrite + 3 NADPH + 5 H(+) [RHEA:24632]
